Clusters of the STRING functional association network
Organism: Glycine max

Mixed, incl. E3 ubiquitin-protein ligase MBR1/2-like, and E3 ubiquitin-protein ligase RING1-like: LOC100800433, LOC102662435, A0A0R0IWV6, A0A0R0JL04, C6T166_SOYBN, I1J3Y3_SOYBN, I1J8B1_SOYBN, I1JE53_SOYBN, I1JVA3_SOYBN, I1K4N1_SOYBN, I1K799_SOYBN, I1KBG6_SOYBN, I1KEU3_SOYBN, I1KPK2_SOYBN, I1KQF3_SOYBN, I1KR04_SOYBN, I1KUB3_SOYBN, I1L6W7_SOYBN, I1LIC9_SOYBN, I1LMY7_SOYBN, I1LNH4_SOYBN, I1LX65_SOYBN, I1MAX0_SOYBN, I1MAX2_SOYBN, I1MAX3_SOYBN, I1MDY9_SOYBN, I1MZX5_SOYBN, I1NC10_SOYBN, I1NG08_SOYBN, K7K7J1_SOYBN, K7K9V7_SOYBN, K7KM81_SOYBN, K7KR49_SOYBN, K7KU89_SOYBN, K7KWT1_SOYBN, K7KWW5_SOYBN, K7L6S9_SOYBN, K7LQQ7_SOYBN, K7LQV1_SOYBN, K7LUV2_SOYBN, K7M2K6_SOYBN, K7MEL9_SOYBN, K7MII0_SOYBN, K7MMR0_SOYBN, K7MN48_SOYBN, K7MTX7_SOYBN, K7N2F0_SOYBN, K7N4P5_SOYBN
Mixed, incl. E3 ubiquitin-protein ligase MBR1/2-like, and E3 ubiquitin-protein ligase RING1-like: LOC100800433, LOC102662435, A0A0R0IWV6, A0A0R0JL04, C6T166_SOYBN, I1J3Y3_SOYBN, I1J8B1_SOYBN, I1JE53_SOYBN, I1K4N1_SOYBN, I1K799_SOYBN, I1KBG6_SOYBN, I1KEU3_SOYBN, I1KPK2_SOYBN, I1KQF3_SOYBN, I1KR04_SOYBN, I1KUB3_SOYBN, I1LIC9_SOYBN, I1LMY7_SOYBN, I1LNH4_SOYBN, I1LX65_SOYBN, I1MAX0_SOYBN, I1MDY9_SOYBN, I1MZX5_SOYBN, K7K7J1_SOYBN, K7K9V7_SOYBN, K7KM81_SOYBN, K7KR49_SOYBN, K7KWT1_SOYBN, K7KWW5_SOYBN, K7L6S9_SOYBN, K7LQQ7_SOYBN, K7LQV1_SOYBN, K7LUV2_SOYBN, K7M2K6_SOYBN, K7MII0_SOYBN, K7MMR0_SOYBN, K7MN48_SOYBN, K7N2F0_SOYBN, K7N4P5_SOYBN
Mixed, incl. E3 ubiquitin-protein ligase RING1-like, and RING-H2 finger protein ATL1/ATL16-like: LOC100800433, LOC102662435, A0A0R0IWV6, A0A0R0JL04, I1JE53_SOYBN, I1KBG6_SOYBN, I1KEU3_SOYBN, I1KUB3_SOYBN, I1LIC9_SOYBN, I1LNH4_SOYBN, I1LX65_SOYBN, I1MAX0_SOYBN, I1MDY9_SOYBN, K7K7J1_SOYBN, K7K9V7_SOYBN, K7KM81_SOYBN, K7KR49_SOYBN, K7KWT1_SOYBN, K7L6S9_SOYBN, K7LQQ7_SOYBN, K7LQV1_SOYBN, K7M2K6_SOYBN, K7MII0_SOYBN, K7MN48_SOYBN, K7N2F0_SOYBN, K7N4P5_SOYBN
Mixed, incl. E3 ubiquitin-protein ligase RING1-like, and Probable E3 ubiquitin-protein ligase XERICO-like: LOC100800433, LOC102662435, A0A0R0IWV6, A0A0R0JL04, I1KBG6_SOYBN, I1LIC9_SOYBN, I1LNH4_SOYBN, I1LX65_SOYBN, K7K9V7_SOYBN, K7KM81_SOYBN, K7KWT1_SOYBN, K7L6S9_SOYBN, K7LQV1_SOYBN, K7MII0_SOYBN, K7MN48_SOYBN
Mixed, incl. Probable E3 ubiquitin-protein ligase XERICO-like, and E3 ubiquitin-protein ligase RING1-like: LOC100800433, LOC102662435, A0A0R0IWV6, I1LNH4_SOYBN, K7KWT1_SOYBN, K7MN48_SOYBN
Mixed, incl. RING-H2 finger protein ATL10/ATL75-79-like, and E3 ubiquitin-protein ligase RNF126-like, zinc-ribbon: I1KBG6_SOYBN, I1LX65_SOYBN, K7KM81_SOYBN, K7L6S9_SOYBN, K7MII0_SOYBN
RING-H2 finger protein ATL1/ATL16-like, and E3 ubiquitin-protein ligase MBR1/2-like: I1MAX0_SOYBN, I1MDY9_SOYBN, K7K7J1_SOYBN, K7LQQ7_SOYBN, K7N4P5_SOYBN
Mixed, incl. E3 ubiquitin-protein ligase MBR1/2-like, and E3 ubiquitin-protein ligase RING1-like: C6T166_SOYBN, I1J8B1_SOYBN, I1K4N1_SOYBN, I1MZX5_SOYBN, K7KWW5_SOYBN
Zinc finger, RING-type: I1MAX3_SOYBN, I1NC10_SOYBN, I1NG08_SOYBN, K7KU89_SOYBN, K7MEL9_SOYBN, K7MTX7_SOYBN
Mixed, incl. RING-H2 finger protein ATL67-70, and RING-H2 finger protein ATL10/ATL75-79-like: A0A0R0GFS7, I1J8I2_SOYBN, I1L574_SOYBN, I1LI43_SOYBN, I1N390_SOYBN, K7LG04_SOYBN, K7MFR7_SOYBN
Mixed, incl. E3 ubiquitin-protein ligase RING1-like, and Putative RING-H2 finger protein ATL71-like: A0A0R0JX50, I1JFQ7_SOYBN, I1JI05_SOYBN, I1JVY8_SOYBN, I1JY49_SOYBN, GMCYP78A10, I1KFJ5_SOYBN, I1KI24_SOYBN, I1L4P3_SOYBN, I1LNG5_SOYBN, I1LY39_SOYBN, I1M4Y6_SOYBN, I1MDD1_SOYBN, I1MHB9_SOYBN, I1MMT3_SOYBN, I1MSC5_SOYBN, I1MTJ3_SOYBN, I1MYN0_SOYBN, I1MYV7_SOYBN, K7K6V8_SOYBN, K7KMN8_SOYBN, K7L6L1_SOYBN, K7LC91_SOYBN, K7LI81_SOYBN, K7LKE2_SOYBN, K7M9N3_SOYBN, K7MEZ0_SOYBN, K7N4H9_SOYBN, K7N4I0_SOYBN
Mixed, incl. Putative RING-H2 finger protein ATL71-like, and E3 ubiquitin-protein ligase RING1-like: I1JFQ7_SOYBN, I1JVY8_SOYBN, GMCYP78A10, I1KFJ5_SOYBN, I1L4P3_SOYBN, I1LY39_SOYBN, I1M4Y6_SOYBN, I1MDD1_SOYBN, I1MHB9_SOYBN, I1MMT3_SOYBN, I1MSC5_SOYBN, I1MYV7_SOYBN, K7K6V8_SOYBN, K7L6L1_SOYBN, K7LC91_SOYBN, K7LI81_SOYBN, K7LKE2_SOYBN, K7M9N3_SOYBN, K7N4H9_SOYBN, K7N4I0_SOYBN
Mixed, incl. E3 ubiquitin-protein ligase RING1-like, and Domain of unknown function DUF1117: I1JVY8_SOYBN, GMCYP78A10, I1KFJ5_SOYBN, I1LY39_SOYBN, I1M4Y6_SOYBN, I1MDD1_SOYBN, I1MHB9_SOYBN, I1MSC5_SOYBN, K7LC91_SOYBN, K7LI81_SOYBN, K7M9N3_SOYBN, K7N4I0_SOYBN
Mixed, incl. Regulation of growth rate, and Domain of unknown function DUF1117: GMCYP78A10, I1KFJ5_SOYBN, I1LY39_SOYBN, I1M4Y6_SOYBN, I1MSC5_SOYBN
Putative RING-H2 finger protein ATL71-like, and E3 ubiquitin-protein ligase RING1-like: I1MHB9_SOYBN, K7LC91_SOYBN, K7LI81_SOYBN, K7M9N3_SOYBN, K7N4I0_SOYBN
Putative RING-H2 finger protein ATL71-like, and Zinc finger, RING-type: I1MMT3_SOYBN, I1MYV7_SOYBN, K7K6V8_SOYBN, K7L6L1_SOYBN, K7LKE2_SOYBN, K7N4H9_SOYBN
RING-H2 finger protein ATL67-70, and Probable E3 ubiquitin-protein ligase XERICO-like: I1JI05_SOYBN, I1KI24_SOYBN, I1MTJ3_SOYBN, I1MYN0_SOYBN, K7MEZ0_SOYBN
Mixed, incl. Negative regulation of gibberellic acid mediated signaling pathway, and Putative RING-H2 finger protein ATL71-like: LOC102666002, I1K677_SOYBN, I1KPD9_SOYBN, I1KRJ9_SOYBN, I1LWC2_SOYBN, K7KA78_SOYBN, K7LKE1_SOYBN, K7LWD4_SOYBN, K7M2C6_SOYBN, K7MU43_SOYBN
Mixed, incl. Negative regulation of gibberellic acid mediated signaling pathway, and E3 ubiquitin-protein ligase RING1-like: LOC102666002, I1KPD9_SOYBN, I1KRJ9_SOYBN, I1LWC2_SOYBN, K7M2C6_SOYBN
Mixed, incl. RING domain-containing protein NIP1/2-like, and Negative regulation of gibberellic acid mediated signaling pathway: A0A0R0HKX8, LOC100305612, C6TKF9_SOYBN, I1JMY7_SOYBN, I1KY82_SOYBN, I1L8P2_SOYBN, I1LYY3_SOYBN, I1M784_SOYBN, K7KN38_SOYBN, K7MQW6_SOYBN, K7MY22_SOYBN
RING domain-containing protein NIP1/2-like, and Amyloplast: A0A0R0HKX8, LOC100305612, I1L8P2_SOYBN, I1LYY3_SOYBN, K7KN38_SOYBN, K7MQW6_SOYBN
Mixed, incl. Domain of unknown function DUF1117, and Negative regulation of gibberellic acid mediated signaling pathway: LOC100787222, C6TGF9_SOYBN, I1J5B1_SOYBN, I1JC11_SOYBN, I1K9D1_SOYBN, I1KXI8_SOYBN, I1L074_SOYBN, I1LJZ8_SOYBN, I1LMG7_SOYBN, I1LQN4_SOYBN, I1N1E8_SOYBN, I1N2J5_SOYBN, K7KB55_SOYBN, K7KC91_SOYBN, K7L0B9_SOYBN, K7L1H7_SOYBN, K7LF31_SOYBN, K7M6U3_SOYBN, K7MU64_SOYBN
Domain of unknown function DUF1117, and Ubiquitin protein ligase binding: I1J5B1_SOYBN, I1JC11_SOYBN, I1K9D1_SOYBN, I1KXI8_SOYBN, I1LQN4_SOYBN, I1N1E8_SOYBN, I1N2J5_SOYBN, K7L1H7_SOYBN, K7LF31_SOYBN, K7M6U3_SOYBN
Domain of unknown function DUF1117, and Ubiquitin protein ligase binding: I1KXI8_SOYBN, I1N1E8_SOYBN, I1N2J5_SOYBN, K7L1H7_SOYBN, K7M6U3_SOYBN
Mixed, incl. Kelch motif, and Domain of unknown function DUF1117: LOC100787222, C6TGF9_SOYBN, I1L074_SOYBN, I1LJZ8_SOYBN, K7L0B9_SOYBN
Mixed, incl. RING-H2 finger protein ATL67-70, and E3 ubiquitin-protein ligase MBR1/2-like: A0A0R0FDQ1, A0A0R0FPM7, C6T2M3_SOYBN, I1K695_SOYBN, I1KJ18_SOYBN, I1L494_SOYBN, I1L6D9_SOYBN, I1MA62_SOYBN, I1MEP6_SOYBN, I1N9Q0_SOYBN, K7KJM6_SOYBN, K7KYD7_SOYBN, K7LIW6_SOYBN, K7LM19_SOYBN, K7MM45_SOYBN, K7MQ79_SOYBN, K7N2N2_SOYBN
Mixed, incl. RING-H2 finger protein ATL67-70, and E3 ubiquitin-protein ligase MBR1/2-like: A0A0R0FPM7, I1K695_SOYBN, I1KJ18_SOYBN, I1L494_SOYBN, I1L6D9_SOYBN, I1N9Q0_SOYBN, K7KJM6_SOYBN, K7LIW6_SOYBN, K7LM19_SOYBN, K7MM45_SOYBN, K7MQ79_SOYBN, K7N2N2_SOYBN
RING-H2 finger protein ATL67-70, and E3 ubiquitin-protein ligase MBR1/2-like: A0A0R0FPM7, I1KJ18_SOYBN, I1L6D9_SOYBN, K7KJM6_SOYBN, K7LIW6_SOYBN, K7LM19_SOYBN, K7MM45_SOYBN
RING-H2 finger protein ATL67-70, and E3 ubiquitin ligase BIG BROTHER-like: A0A0R0FDQ1, C6T2M3_SOYBN, I1MA62_SOYBN, I1MEP6_SOYBN, K7KYD7_SOYBN
Mixed, incl. RING domain-containing protein NIP1/2-like, and S-type anion channel: I1J4U5_SOYBN, I1J6A4_SOYBN, K7L970_SOYBN, K7LKZ4_SOYBN, K7MNP1_SOYBN, K7MS73_SOYBN
Mixed, incl. RING-H2 finger protein ATL1/ATL16-like: LOC100789676, I1JNC5_SOYBN, I1L7I3_SOYBN, I1LYJ1_SOYBN, K7K9D1_SOYBN, K7KFE8_SOYBN
Mixed, incl. NADPH binding, and E3 ubiquitin-protein ligase RNF126-like, zinc-ribbon: C6TID4_SOYBN, I1J5R7_SOYBN, I1JCN8_SOYBN, I1JQB7_SOYBN, I1L9M9_SOYBN, I1M2B7_SOYBN, K7KKQ0_SOYBN, K7LB98_SOYBN, K7LEA7_SOYBN, K7MIW9_SOYBN, K7MZD3_SOYBN
NADPH binding, and E3 ubiquitin-protein ligase RNF126-like, zinc-ribbon: C6TID4_SOYBN, I1M2B7_SOYBN, K7LB98_SOYBN, K7LEA7_SOYBN, K7MIW9_SOYBN
Mixed, incl. E3 ubiquitin-protein ligase RING1-like, and Mpv17 / PMP22 family: LOC100799137, LOC100794211, A0A0R0JM57, A0A0R0K098, I1JQN2_SOYBN, I1JRS3_SOYBN, I1KEJ1_SOYBN, I1KK72_SOYBN, I1KMW8_SOYBN, I1LZ60_SOYBN, I1N2Q1_SOYBN
E3 ubiquitin-protein ligase RING1-like, and Zinc finger, RING-CH-type: LOC100799137, A0A0R0JM57, I1JQN2_SOYBN, I1KEJ1_SOYBN, I1KMW8_SOYBN, I1N2Q1_SOYBN
Mixed, incl. Uncharacterized protein At1g65710-like, and Sialidase: LOC100790489, A0A0R0G697, A0A0R0GV88, LOC100790975, GASA5, C6SVB6_SOYBN, SABATH2, I1JGW7_SOYBN, I1KSK8_SOYBN, I1L6H3_SOYBN, I1LGE4_SOYBN, I1LM15_SOYBN, I1LV84_SOYBN, I1LV85_SOYBN, I1M2X7_SOYBN, I1M2X8_SOYBN, I1MSV3_SOYBN, I1MTV5_SOYBN, I1MVJ4_SOYBN, I1N3T0_SOYBN, K7KAF2_SOYBN, K7KS12_SOYBN, K7KV15_SOYBN, K7LWX4_SOYBN, K7M823_SOYBN, K7M8A9_SOYBN, K7MP57_SOYBN, K7MPZ1_SOYBN
Mixed, incl. Sialidase, and BZR family: LOC100790489, A0A0R0G697, A0A0R0GV88, LOC100790975, GASA5, C6SVB6_SOYBN, SABATH2, I1JGW7_SOYBN, I1KSK8_SOYBN, I1L6H3_SOYBN, I1LGE4_SOYBN, I1LV84_SOYBN, I1LV85_SOYBN, I1M2X7_SOYBN, I1M2X8_SOYBN, I1MSV3_SOYBN, I1MTV5_SOYBN, I1MVJ4_SOYBN, I1N3T0_SOYBN, K7KS12_SOYBN, K7KV15_SOYBN, K7LWX4_SOYBN, K7M823_SOYBN
Mixed, incl. Sialidase, and BZR family: A0A0R0G697, A0A0R0GV88, LOC100790975, GASA5, C6SVB6_SOYBN, I1JGW7_SOYBN, I1KSK8_SOYBN, I1LGE4_SOYBN, I1LV84_SOYBN, I1LV85_SOYBN, I1M2X7_SOYBN, I1M2X8_SOYBN, I1MSV3_SOYBN, I1MVJ4_SOYBN, I1N3T0_SOYBN, K7KS12_SOYBN, K7KV15_SOYBN, K7LWX4_SOYBN
Mixed, incl. BZR family, and Sialidase: A0A0R0G697, GASA5, I1JGW7_SOYBN, I1LGE4_SOYBN, I1LV84_SOYBN, I1LV85_SOYBN, I1M2X7_SOYBN, I1M2X8_SOYBN, I1MSV3_SOYBN, I1MVJ4_SOYBN
BZR family, and Terpene synthase, N-terminal domain: A0A0R0G697, GASA5, I1M2X7_SOYBN, I1M2X8_SOYBN, I1MVJ4_SOYBN
